Protein export - Mizuhopecten yessoensis (Yesso scallop)
KEGG pathway myi03060
Organism: Mizuhopecten yessoensis (Yesso scallop) (Eukaryotes > Animals > other Protostomes > Mollusks)
Derived from the reference map by orthology, which does not show that the pathway is active here.
Class: Genetic Information Processing > Folding, sorting and degradation

[Genes]
- 110461891: mitochondrial inner membrane protein OXA1L-like [K03217]
- 110461893: mitochondrial inner membrane protein OXA1L-like isoform X1 [K03217]
- 110459280: signal recognition particle 54 kDa protein isoform X1 [K03106; EC 3.6.5.4]
- 110445924: protein transport protein Sec61 subunit alpha [K10956]
- 110442031: protein transport protein Sec61 subunit beta-like [K09481]
- 110460819: translocation protein SEC62-like isoform X1 [K12275]
- 110447061: translocation protein SEC63 homolog [K09540]
- 110447560: 78 kDa glucose-regulated protein-like [K09490; EC 5.6.1.10]
- 110447561: 78 kDa glucose-regulated protein-like [K09490; EC 5.6.1.10]
- 110447563: 78 kDa glucose-regulated protein-like [K09490; EC 5.6.1.10]
- 110450474: signal recognition particle 9 kDa protein-like [K03109]
- 110446838: signal recognition particle 14 kDa protein-like [K03104]
- 110462334: signal recognition particle subunit SRP72-like [K03108]
- 110446656: signal recognition particle subunit SRP68-like [K03107]
- 110446573: signal recognition particle 19 kDa protein-like [K03105]
- 110447092: signal recognition particle receptor subunit alpha-like [K13431]
- 110463973: signal recognition particle receptor subunit beta-like [K12272]
- 110461542: ATPase ASNA1 homolog [K01551; EC 7.3.2.7, 7.3.-.-]
- 110467031: Golgi to ER traffic protein 4 homolog [K23387]
- 110459537: ubiquitin-like protein 4A-A [K23388]
- 110458510: large proline-rich protein BAG6-like isoform X1 [K23390]
- 110466622: small glutamine-rich tetratricopeptide repeat-containing protein alpha-like [K16365]
- 110454182: tail-anchored protein insertion receptor WRB-like [K22384]
- 110458484: transmembrane protein 208-like [K27164]
- 110442945: signal peptidase complex subunit 1-like [K12946; EC 3.4.-.-]
- 110447893: probable signal peptidase complex subunit 2 isoform X1 [K12947; EC 3.4.-.-]
- 110455512: signal peptidase complex subunit 3-like [K12948; EC 3.4.-.-]
- 110454484: signal peptidase complex catalytic subunit SEC11A [K13280; EC 3.4.21.89]
- 110459691: mitochondrial inner membrane protease subunit 1-like [K09647; EC 3.4.21.-]
